Target: RAD51
Organism: Homo sapiens
Evidence: text mining, prediction, high-throughput screens or automatic expansion of pathway diagrams; not curated as such by hand
Identifier: Q06609
Protein name: DNA repair protein RAD51 homolog 1

Text-mined or predicted regulation:
- ATR (Serine/threonine-protein kinase ATR) acts on RAD51 [RLIMS-P; PMID 22730303]
- BCR (Breakpoint cluster region protein) acts on RAD51 [REACH; PMID 15033353]
- TOPBP1 (DNA topoisomerase 2-binding protein 1) acts on RAD51 [Sparser; PMID 26811421]
- Signalling regulators without a cited paper, each acts on RAD51: SLC4A1 [REACH]
- HR (Lysine-specific demethylase hairless) induces transcription of RAD51 [ExTRI; PMID 20802511, 22587838, 23285190]
- EGR1 (Early growth response protein 1) induces transcription of RAD51 [ExTRI, TFactS, DoRothEA confidence D; PMID 16398215]
- STAT5B (Signal transducer and activator of transcription 5B) induces transcription of RAD51 [TFactS, DoRothEA confidence D; PMID 16398215]
- Transcription factors without a cited paper, each regulates transcription of RAD51: CTCF, FOXA1, GATA3, HNF4A, SPI1, STAT1 [PAZAR, DoRothEA confidence D]; E2F2, MYB [ARACNe-GTEx, RegNetwork, TRED, DoRothEA confidence D]; HMGN3, ZBTB33 [ReMap, DoRothEA confidence D]; SIN3A [ENCODE-proximal]
- Phosphorylation at Thr13 by PLK1 [RLIMS-P; PMID 22325354, 24835992]; SLC4A1 [REACH]
- Phosphorylation at Ser14 by CHEK1 [REACH; PMID 34197606]; TOPBP1 [Sparser; PMID 26811421]; SLC4A1 [REACH]
- Phosphorylation at Thr309 by RAD51 [REACH; PMID 24142626]; ATR [RLIMS-P; PMID 22730303]; PRKAA1 [PhosphoNetworks]
- Phosphorylation at Tyr315 by BCR [REACH; PMID 15033353]; ATM [REACH; PMID 15279774]; BTK [PhosphoNetworks]